Riboflavin biosynthesis in Fulvimarina endophytica

Class: Cofactor biosynthesis. Proteins placed by automatic annotation (unreviewed entries).

Sub-pathway: 2-hydroxy-3-oxobutyl phosphate from D-ribulose 5-phosphate
Step 1 of 1: 3,4-dihydroxy-2-butanone-4-phosphate synthase (EC 4.1.99.12). Genes: ribB (DYI37_08975, A0A371X5C8)
  D-ribulose 5-phosphate = (2S)-2-hydroxy-3-oxobutyl phosphate + formate + H(+) [RHEA:18457]

Sub-pathway: 5-amino-6-(D-ribitylamino)uracil from GTP
Step 1 of 4: GTP cyclohydrolase II (EC 3.5.4.25). Genes: ribA (DYI37_09860, A0A371X2A0)
  GTP + 4 H2O = 2,5-diamino-6-hydroxy-4-(5-phosphoribosylamino)-pyrimidine + formate + 2 phosphate + 3 H(+) [RHEA:23704]
Step 2 of 4: diaminohydroxyphosphoribosylaminopyrimidine deaminase (EC 3.5.4.26); 5-amino-6-(5-phosphoribosylamino)uracil reductase (EC 1.1.1.193). Genes: ribD (DYI37_04560, A0A371X8I2)
  2,5-diamino-6-hydroxy-4-(5-phosphoribosylamino)-pyrimidine + H2O + H(+) = 5-amino-6-(5-phospho-D-ribosylamino)uracil + NH4(+) [RHEA:21868]
  5-amino-6-(5-phospho-D-ribitylamino)uracil + NADP(+) = 5-amino-6-(5-phospho-D-ribosylamino)uracil + NADPH + H(+) [RHEA:17845]

Sub-pathway: riboflavin from 2-hydroxy-3-oxobutyl phosphate and 5-amino-6-(D-ribitylamino)uracil
Step 1 of 2: 6,7-dimethyl-8-ribityllumazine synthase (EC 2.5.1.78). Genes: ribH (DYI37_04570, A0A371X7G6)
  (2S)-2-hydroxy-3-oxobutyl phosphate + 5-amino-6-(D-ribitylamino)uracil = 6,7-dimethyl-8-(1-D-ribityl)lumazine + phosphate + 2 H2O + H(+) [RHEA:26152]
